Glycerophospholipid metabolism in Streptomyces taklimakanensis

Class: Membrane lipid metabolism. Proteins placed by automatic annotation (unreviewed entries).

Member: glycerol-3-phosphate dehydrogenase [NAD(P)(+)] (EC 1.1.1.94); glycerol-3-phosphate dehydrogenase (NAD(+)) (EC 1.1.1.8). Genes: gpsA (F0L17_19025, A0A6G2BGZ6)
  sn-glycerol 3-phosphate + NAD(+) = dihydroxyacetone phosphate + NADH + H(+) [RHEA:11092]
  sn-glycerol 3-phosphate + NADP(+) = dihydroxyacetone phosphate + NADPH + H(+) [RHEA:11096]
